Organism: Brassica oleracea
Source: MapMan bin assignment (PLAZA 5.0)

Genes assigned to this bin (2):
- BolC1t02541H
- BolC5t32583H

MapMan bin: RNA processing > pre-mRNA splicing > spliceosome assembly and disassembly > RNA helicase activities > RNA helicase (Prp2)
Identifier: 16.2.7.1.5
Parent bin: RNA processing > pre-mRNA splicing > spliceosome assembly and disassembly > RNA helicase activities
